Organism: Candidatus Rhodobacter oscarellae. Proteins placed by automatic annotation (unreviewed entries).

Other members. Genes: AIOL_001751 (A0A0J9E241)

Pathway: urate degradation (purine metabolism) in Candidatus Rhodobacter oscarellae.
